# Protein homeostasis > proteolysis > serine-type peptidase activities > S54-class protease (RBL))

Organism: Manihot esculenta
Source: MapMan bin assignment (MapMan store resource 540)

Genes assigned to this bin (19):
LOC110607022 LOC110607143 LOC110608124 LOC110609008 LOC110610770 LOC110614161 LOC110618220 LOC110619677 LOC110621283 LOC110621987 LOC110623212 LOC110623721 LOC110624691 LOC110626177 LOC110628464 LOC110630777 manes.01g172600 manes.04g114900 manes.14g028200

Identifier: 19.4.2.6
Parent bin: Protein homeostasis > proteolysis > serine-type peptidase activities
